L-phenylalanine degradation in Aspergillus oryzae RIB40

Class: Amino-acid degradation. Proteins placed by automatic annotation (unreviewed entries).

Sub-pathway: acetoacetate and fumarate from L-phenylalanine
Step 6 of 6: fumarylacetoacetase (EC 3.7.1.2). Genes: AO090023000357 (Q2UHQ1), AO090023000036 (Q2UIJ1), AO090003000211 (Q2ULZ2)
  4-fumarylacetoacetate + H2O = acetoacetate + fumarate + H(+) [RHEA:10244]

Not placed at a step:
Other members. Genes: AO090012000156 (Q2UDI9), AO090003000210 (Q2ULZ3), AO090003000208 (Q2ULZ5)
